Organism: Pelodictyon luteolum DSM 273. Proteins placed by automatic annotation (unreviewed entries).

Sub-pathway: isopentenyl diphosphate from 1-deoxy-D-xylulose 5-phosphate
Step 5 of 6: (E)-4-hydroxy-3-methylbut-2-enyl-diphosphate synthase (flavodoxin) (EC 1.17.7.3). Genes: ispG (Plut_1970, Q3B1G9)
  (2E)-4-hydroxy-3-methylbut-2-enyl diphosphate + oxidized [flavodoxin] + H2O + 2 H(+) = 2-C-methyl-D-erythritol 2,4-cyclic diphosphate + reduced [flavodoxin] [RHEA:43604]

Pathway: isopentenyl diphosphate biosynthesis via DXP pathway (isoprenoid biosynthesis) in Pelodictyon luteolum DSM 273.
